Chorismate biosynthesis in Saccharomonospora azurea NA-128

Class: Metabolic intermediate biosynthesis. Proteins placed by automatic annotation (unreviewed entries).

Sub-pathway: chorismate from D-erythrose 4-phosphate and phosphoenolpyruvate
Step 1 of 7: 3-deoxy-7-phosphoheptulonate synthase (EC 2.5.1.54). Genes: SacazDRAFT_04319 (H8G463), SacazDRAFT_01194 (H8G4I1), SacazDRAFT_01517 (H8G8N6)
  D-erythrose 4-phosphate + phosphoenolpyruvate + H2O = 7-phospho-2-dehydro-3-deoxy-D-arabino-heptonate + phosphate [RHEA:14717]
Step 2 of 7: 3-dehydroquinate synthase (EC 4.2.3.4). Genes: aroB (SacazDRAFT_00024, H8G3D4)
  7-phospho-2-dehydro-3-deoxy-D-arabino-heptonate = 3-dehydroquinate + phosphate [RHEA:21968]
Step 3 of 7: 3-dehydroquinate dehydratase (EC 4.2.1.10). Genes: aroQ (SacazDRAFT_00025, H8G3D5)
  3-dehydroquinate = 3-dehydroshikimate + H2O [RHEA:21096]
Step 5 of 7: shikimate kinase (EC 2.7.1.71). Genes: aroK (SacazDRAFT_00023, H8G3D3)
  shikimate + ATP = 3-phosphoshikimate + ADP + H(+) [RHEA:13121]
Step 6 of 7: 3-phosphoshikimate 1-carboxyvinyltransferase (EC 2.5.1.19). Genes: aroA (SacazDRAFT_01259, H8G5F9)
  3-phosphoshikimate + phosphoenolpyruvate = 5-O-(1-carboxyvinyl)-3-phosphoshikimate + phosphate [RHEA:21256]
Step 7 of 7: chorismate synthase (EC 4.2.3.5). Genes: aroC (SacazDRAFT_00022, H8G3D2)
  5-O-(1-carboxyvinyl)-3-phosphoshikimate = chorismate + phosphate [RHEA:21020]
